Path2Models BMID000000141115: One carbon pool by folate
Organism: Brugia malayi
14 reactions and 5 genes.
The model assigns no subsystems; reactions are grouped by the KEGG pathway of their KEGG reaction, so a group may be only a fragment of its pathway. Arrows are two-way because the pipeline did not curate directions.

- (6R)-5,10-methylenetetrahydrofolate + dUMP <=> dTMP + dihydrofolate(2-) in the intracellular. 5,10-Methylenetetrahydrofolate:dUMP C-methyltransferase (EC 2.1.1.45), encoded by Bma-tyms-1.1.
- H(+) + NADH(2-) + dihydrofolate(2-) <=> (6S)-5,6,7,8-tetrahydrofolate + NAD(+) in the intracellular. 5,6,7,8-tetrahydrofolate:NAD+ oxidoreductase (EC 1.5.1.3), encoded by Bma-dhfr-1.
- H(+) + NADH(2-) + folate <=> dihydrofolate(2-) + NAD(+) in the intracellular. dihydrofolate:NAD+ oxidoreductase (EC 1.5.1.3), encoded by Bma-dhfr-1.
- H(+) + dihydrofolate(2-) + NADPH <=> NADP(+) + (6S)-5,6,7,8-tetrahydrofolate in the intracellular. 5,6,7,8-tetrahydrofolate:NADP+ oxidoreductase (EC 1.5.1.3), encoded by Bma-dhfr-1.
- H(+) + NADPH + folate <=> dihydrofolate(2-) + NADP(+) in the intracellular. dihydrofolate:NADP+ oxidoreductase (EC 1.5.1.3), encoded by Bma-dhfr-1.
- H(+) + (6R)-5,10-methylenetetrahydrofolate + NADPH <=> 5-methyltetrahydrofolate(2-) + NADP(+) in the intracellular. 5-methyltetrahydrofolate:NADP+ oxidoreductase (EC 1.5.1.20, 1.7.99.5), encoded by Bma-mthf-1.
- H(+) + NADH(2-) + (6R)-5,10-methylenetetrahydrofolate <=> 5-methyltetrahydrofolate(2-) + NAD(+) in the intracellular. 5-methyltetrahydrofolate:NAD+ oxidoreductase (EC 1.5.1.20), encoded by Bma-mthf-1.
- L-methionine zwitterion + (6S)-5,6,7,8-tetrahydrofolate <=> homocysteine zwitterion + 5-methyltetrahydrofolate(2-) in the intracellular. 5-Methyltetrahydrofolate:L-homocysteine S-methyltransferase (EC 2.1.1.13, 2.1.1.14), encoded by Bm10931.
- 2 H(+) + 2 reduced ferredoxin + (6R)-5,10-methylenetetrahydrofolate <=> 2 oxidized ferredoxin + 5-methyltetrahydrofolate(2-) in the intracellular. 5-methyltetrahydrofolate:ferredoxin oxidoreductase (EC 1.5.7.1), encoded by Bma-mthf-1.
- 2 H(+) + 2 NADH(2-) + folate <=> (6S)-5,6,7,8-tetrahydrofolate + 2 NAD(+) in the intracellular. 5,6,7,8-tetrahydrofolate:NAD+ oxidoreductase (EC 1.5.1.3), encoded by Bma-dhfr-1.
- (6R)-5,10-methylenetetrahydrofolate + H2O + glycine <=> L-serine + (6S)-5,6,7,8-tetrahydrofolate in the intracellular. 5,10-Methylenetetrahydrofolate:glycine hydroxymethyltransferase (EC 2.1.2.1), encoded by Bma-mel-32.
- 2 H(+) + 2 NADPH + folate <=> 2 NADP(+) + (6S)-5,6,7,8-tetrahydrofolate in the intracellular. 5,6,7,8-tetrahydrofolate:NADP+ oxidoreductase (EC 1.5.1.3), encoded by Bma-dhfr-1.
- D-alanine zwitterion + (6R)-5,10-methylenetetrahydrofolate + H2O <=> 2-methylserine zwitterion + (6S)-5,6,7,8-tetrahydrofolate in the intracellular. 5,10-Methylenetetrahydrofolate:D-alanine 2-hydroxymethyltransferase (EC 2.1.2.7), encoded by Bma-mel-32.
- NH4(+) + dihydrolipoylprotein + (6R)-5,10-methylenetetrahydrofolate <=> (6S)-5,6,7,8-tetrahydrofolate + S(8)-aminomethyldihydrolipoylprotein in the intracellular. S-aminomethyldihydrolipoylprotein:(6S)-tetrahydrofolate aminomethyltransferase (ammonia-forming) (EC 2.1.2.10), encoded by Bma-mel-32.

Genes: Bma-tyms-1.1, Bma-mel-32, Bma-dhfr-1, Bma-mthf-1, Bm10931